Regulon: Peaxi162Scf00207g00432 targets
Species: Petunia axillaris
Database: PlantRegMap
Method: promoter scan with the factor's binding motif, no further support

Genes with the motif in their promoter (642):
Peaxi162Scf00000g00029, Peaxi162Scf00000g00708, Peaxi162Scf00000g01612, Peaxi162Scf00000g03511, Peaxi162Scf00001g00140, Peaxi162Scf00001g00185, Peaxi162Scf00001g01812, Peaxi162Scf00001g03910, Peaxi162Scf00002g00013, Peaxi162Scf00002g00019, Peaxi162Scf00002g01616, Peaxi162Scf00002g02011, Peaxi162Scf00002t00091, Peaxi162Scf00003g00069, Peaxi162Scf00003g01723, Peaxi162Scf00003g02825, Peaxi162Scf00003g02832, Peaxi162Scf00003g03340, Peaxi162Scf00003g04125, Peaxi162Scf00003g04127, Peaxi162Scf00003g05340, Peaxi162Scf00003t00231, Peaxi162Scf00003t00291, Peaxi162Scf00004g00187, Peaxi162Scf00004g00448,
Peaxi162Scf00004g03921, Peaxi162Scf00006g00067, Peaxi162Scf00006g02414, Peaxi162Scf00007g00102, Peaxi162Scf00007g00934, Peaxi162Scf00007g01343, Peaxi162Scf00008g00438, Peaxi162Scf00008g00815, Peaxi162Scf00008g01815, Peaxi162Scf00008g01918, Peaxi162Scf00010g00362, Peaxi162Scf00011g00367, Peaxi162Scf00011g00738, Peaxi162Scf00011t00071, Peaxi162Scf00013g00219, Peaxi162Scf00013g00229, Peaxi162Scf00015g00025, Peaxi162Scf00015g00243, Peaxi162Scf00015g00532, Peaxi162Scf00015g02810, Peaxi162Scf00016g02253, Peaxi162Scf00017g00272, Peaxi162Scf00018g00193, Peaxi162Scf00018g00252, Peaxi162Scf00020g00041,
Peaxi162Scf00020g00152, Peaxi162Scf00020g00723, Peaxi162Scf00020g02135, Peaxi162Scf00021g02112, Peaxi162Scf00021g02113, Peaxi162Scf00025g00153, Peaxi162Scf00025g02120, Peaxi162Scf00025g02826, Peaxi162Scf00026g00026, Peaxi162Scf00026g02515, Peaxi162Scf00028g00412, Peaxi162Scf00029g01714, Peaxi162Scf00030g00042, Peaxi162Scf00032g01511, Peaxi162Scf00032g02619, Peaxi162Scf00033g00212, Peaxi162Scf00033g02825, Peaxi162Scf00034g01612, Peaxi162Scf00035g00202, Peaxi162Scf00035g02918, Peaxi162Scf00036g00318, Peaxi162Scf00036g02124, Peaxi162Scf00038g00920, Peaxi162Scf00038g01136, Peaxi162Scf00038g01441,
Peaxi162Scf00038g01725, Peaxi162Scf00039g02111, Peaxi162Scf00040g00192, Peaxi162Scf00041g00091, Peaxi162Scf00041g00128, Peaxi162Scf00042g00215, Peaxi162Scf00042g02617, Peaxi162Scf00042g02729, Peaxi162Scf00043g00068, Peaxi162Scf00043g00255, Peaxi162Scf00043g00272, Peaxi162Scf00043g01711, Peaxi162Scf00043g02712, Peaxi162Scf00045g00028, Peaxi162Scf00045g00628, Peaxi162Scf00045g00811, Peaxi162Scf00045g01235, Peaxi162Scf00045g01641, Peaxi162Scf00045g01736, Peaxi162Scf00045g01832, Peaxi162Scf00045g01939, Peaxi162Scf00045g01945, Peaxi162Scf00046g00171, Peaxi162Scf00046g00530, Peaxi162Scf00047g00327,
Peaxi162Scf00047g00728, Peaxi162Scf00047g01542, Peaxi162Scf00050g00146, Peaxi162Scf00053g00006, Peaxi162Scf00053g00715, Peaxi162Scf00054g02320, Peaxi162Scf00057g00116, Peaxi162Scf00057g00228, Peaxi162Scf00057g10136, Peaxi162Scf00058g00007, Peaxi162Scf00058g00155, Peaxi162Scf00059g02110, Peaxi162Scf00061g00917, Peaxi162Scf00064g00054, Peaxi162Scf00064g00056, Peaxi162Scf00064g00122, Peaxi162Scf00064g00910, Peaxi162Scf00064g01134, Peaxi162Scf00065g00521, Peaxi162Scf00065g10111, Peaxi162Scf00066g00427, Peaxi162Scf00067g00626, Peaxi162Scf00068g01812, Peaxi162Scf00069g00161, Peaxi162Scf00069g02247,
Peaxi162Scf00071g00066, Peaxi162Scf00071g00139, Peaxi162Scf00071g00537, Peaxi162Scf00071g00649, Peaxi162Scf00071g01045, Peaxi162Scf00072g00059, Peaxi162Scf00072g01014, Peaxi162Scf00073g02341, Peaxi162Scf00074g00435, Peaxi162Scf00074g01023, Peaxi162Scf00074g01033, Peaxi162Scf00075g00159, Peaxi162Scf00076g00222, Peaxi162Scf00076g10023, Peaxi162Scf00078g00021, Peaxi162Scf00078g00423, Peaxi162Scf00078g00825, Peaxi162Scf00079g00137, Peaxi162Scf00079g02322, Peaxi162Scf00080g00175, Peaxi162Scf00082g00013, Peaxi162Scf00082g10216, Peaxi162Scf00083g00023, Peaxi162Scf00083g01719, Peaxi162Scf00084g00922,
Peaxi162Scf00086g00101, Peaxi162Scf00088g00044, Peaxi162Scf00088g00616, Peaxi162Scf00088g01117, Peaxi162Scf00089g01849, Peaxi162Scf00090g02114, Peaxi162Scf00092g00321, Peaxi162Scf00094g01122, Peaxi162Scf00095g00103, Peaxi162Scf00095g00217, Peaxi162Scf00096g00004, Peaxi162Scf00096g00152, Peaxi162Scf00096t00001, Peaxi162Scf00098g00155, Peaxi162Scf00102g00168, Peaxi162Scf00102g00189, Peaxi162Scf00102g00213, Peaxi162Scf00102g00630, Peaxi162Scf00102g01130, Peaxi162Scf00102g01432, Peaxi162Scf00102g01614, Peaxi162Scf00102g01857, Peaxi162Scf00106g00109, Peaxi162Scf00107g01117, Peaxi162Scf00111g00008,
Peaxi162Scf00111g00021, Peaxi162Scf00111g00115, Peaxi162Scf00111g00121, Peaxi162Scf00114g01014, Peaxi162Scf00115g00132, Peaxi162Scf00116g00915, Peaxi162Scf00117g00172, Peaxi162Scf00120g00012, Peaxi162Scf00121g00101, Peaxi162Scf00121g00617, Peaxi162Scf00121g02015, Peaxi162Scf00122g02520, Peaxi162Scf00122t00061, Peaxi162Scf00124g00044, Peaxi162Scf00125g00122, Peaxi162Scf00126g00093, Peaxi162Scf00126g00230, Peaxi162Scf00126g00231, Peaxi162Scf00126g01416, Peaxi162Scf00128g00025, Peaxi162Scf00128g01140, Peaxi162Scf00129g01676, Peaxi162Scf00130g00014, Peaxi162Scf00130g00726, Peaxi162Scf00130g01217,
Peaxi162Scf00130g10021, Peaxi162Scf00131g00007, Peaxi162Scf00131g00027, Peaxi162Scf00132g00081, Peaxi162Scf00132g00112, Peaxi162Scf00134g02031, Peaxi162Scf00135g01114, Peaxi162Scf00137g01812, Peaxi162Scf00138g00012, Peaxi162Scf00139g01113, Peaxi162Scf00140g00079, Peaxi162Scf00140g00111, Peaxi162Scf00140g00310, Peaxi162Scf00140g01345, Peaxi162Scf00140g01352, Peaxi162Scf00140g01356, Peaxi162Scf00145g01525, Peaxi162Scf00146g01325, Peaxi162Scf00147g00038, Peaxi162Scf00148g00114, Peaxi162Scf00149g00049, Peaxi162Scf00149g00224, Peaxi162Scf00151g00313, Peaxi162Scf00151g00811, Peaxi162Scf00152g00236,
Peaxi162Scf00152g00239, Peaxi162Scf00152t00131, Peaxi162Scf00153g01013, Peaxi162Scf00154g01023, Peaxi162Scf00154g01138, Peaxi162Scf00154g01147, Peaxi162Scf00156g00062, Peaxi162Scf00158g10012, Peaxi162Scf00159g00034, Peaxi162Scf00159g00912, Peaxi162Scf00159g01112, Peaxi162Scf00160g00921, Peaxi162Scf00160g01336, Peaxi162Scf00161g00512, Peaxi162Scf00162g00416, Peaxi162Scf00164g00091, Peaxi162Scf00164g00525, Peaxi162Scf00164g00612, Peaxi162Scf00164g00613, Peaxi162Scf00164g00614, Peaxi162Scf00164g00711, Peaxi162Scf00164g01524, Peaxi162Scf00165g00133, Peaxi162Scf00166g00530, Peaxi162Scf00166g01031,
Peaxi162Scf00166g01119, Peaxi162Scf00167g01120, Peaxi162Scf00168g00072, Peaxi162Scf00169g00035, Peaxi162Scf00169g00621, Peaxi162Scf00169g00629, Peaxi162Scf00171g00130, Peaxi162Scf00174g00026, Peaxi162Scf00174g00083, Peaxi162Scf00177g00512, Peaxi162Scf00177g00815, Peaxi162Scf00178g00411, Peaxi162Scf00185g00127, Peaxi162Scf00185g00818, Peaxi162Scf00186g00024, Peaxi162Scf00186g00025, Peaxi162Scf00189g00519, Peaxi162Scf00189g00610, Peaxi162Scf00190g00112, Peaxi162Scf00190g00717, Peaxi162Scf00192g00005, Peaxi162Scf00193g00712, Peaxi162Scf00196g00724, Peaxi162Scf00197t00001, Peaxi162Scf00198g00514,
Peaxi162Scf00198g00515, Peaxi162Scf00199g00810, Peaxi162Scf00201g00333, Peaxi162Scf00204g00167, Peaxi162Scf00205g00121, Peaxi162Scf00207g00948, Peaxi162Scf00207g01214, Peaxi162Scf00207g01428, Peaxi162Scf00210g00225, Peaxi162Scf00212g00214, Peaxi162Scf00213g00071, Peaxi162Scf00217g00112, Peaxi162Scf00220g00010, Peaxi162Scf00220g00025, Peaxi162Scf00222g01019, Peaxi162Scf00223g00031, Peaxi162Scf00224g00092, Peaxi162Scf00224g00218, Peaxi162Scf00225g00095, Peaxi162Scf00225g00523, Peaxi162Scf00226g00820, Peaxi162Scf00226g00923, Peaxi162Scf00228g00036, Peaxi162Scf00228g00041, Peaxi162Scf00228g00914,
Peaxi162Scf00235g00821, Peaxi162Scf00236g00024, Peaxi162Scf00238g00149, Peaxi162Scf00241g00524, Peaxi162Scf00242g00025, Peaxi162Scf00242g00110, Peaxi162Scf00245g00136, Peaxi162Scf00245g01012, Peaxi162Scf00249g01220, Peaxi162Scf00257g00104, Peaxi162Scf00258g00432, Peaxi162Scf00261g00055, Peaxi162Scf00263g00122, Peaxi162Scf00263g00323, Peaxi162Scf00263g00516, Peaxi162Scf00263g00522, Peaxi162Scf00265g00210, Peaxi162Scf00266g00081, Peaxi162Scf00269g01519, Peaxi162Scf00270g00413, Peaxi162Scf00272g00225, Peaxi162Scf00273g00033, Peaxi162Scf00274g00617, Peaxi162Scf00274g00747, Peaxi162Scf00282g00110,
Peaxi162Scf00286g00249, Peaxi162Scf00286g00335, Peaxi162Scf00286g00825, Peaxi162Scf00286t00001, Peaxi162Scf00287g01631, Peaxi162Scf00288g01016, Peaxi162Scf00294g00006, Peaxi162Scf00299g00717, Peaxi162Scf00299g00720, Peaxi162Scf00299g01126, Peaxi162Scf00301g00128, Peaxi162Scf00304g00011, Peaxi162Scf00304g00124, Peaxi162Scf00304g01224, Peaxi162Scf00305g00099, Peaxi162Scf00309g00510, Peaxi162Scf00309g01023, Peaxi162Scf00313g00003, Peaxi162Scf00314g00231, Peaxi162Scf00314g00530, Peaxi162Scf00314g00733, Peaxi162Scf00314g00734, Peaxi162Scf00314g00825, Peaxi162Scf00314g01028, Peaxi162Scf00316g00075,
Peaxi162Scf00316g00339, Peaxi162Scf00317g00616, Peaxi162Scf00318g00811, Peaxi162Scf00319g00523, Peaxi162Scf00322g01116, Peaxi162Scf00324g00512, Peaxi162Scf00326g00051, Peaxi162Scf00328g00218, Peaxi162Scf00328g00820, Peaxi162Scf00329g00432, Peaxi162Scf00330g00063, Peaxi162Scf00330g01111, Peaxi162Scf00331g00061, Peaxi162Scf00332g00118, Peaxi162Scf00335g01510, Peaxi162Scf00337g00923, Peaxi162Scf00342g01012, Peaxi162Scf00345g00098, Peaxi162Scf00345g00816, Peaxi162Scf00348g00053, Peaxi162Scf00348g00109, Peaxi162Scf00348g00214, Peaxi162Scf00354g00224, Peaxi162Scf00355g00913, Peaxi162Scf00357g00211,
Peaxi162Scf00357g00730, Peaxi162Scf00359g01115, Peaxi162Scf00359g01225, Peaxi162Scf00360g00419, Peaxi162Scf00361g00079, Peaxi162Scf00361g00312, Peaxi162Scf00361g00611, Peaxi162Scf00362g00241, Peaxi162Scf00362g00315, Peaxi162Scf00365g00310, Peaxi162Scf00366g00066, Peaxi162Scf00368g00111, Peaxi162Scf00368g00115, Peaxi162Scf00371g00087, Peaxi162Scf00372g00055, Peaxi162Scf00373t00083, Peaxi162Scf00374g00022, Peaxi162Scf00375g01017, Peaxi162Scf00375g01018, Peaxi162Scf00377g00022, Peaxi162Scf00377g00828, Peaxi162Scf00377g00830, Peaxi162Scf00378g00520, Peaxi162Scf00379g00079, Peaxi162Scf00385g01231,
Peaxi162Scf00389g00932, Peaxi162Scf00390g00043, Peaxi162Scf00390g00067, Peaxi162Scf00390g00723, Peaxi162Scf00394g00813, Peaxi162Scf00395t00074, Peaxi162Scf00398g00810, Peaxi162Scf00401g00320, Peaxi162Scf00401g00830, Peaxi162Scf00402g00511, Peaxi162Scf00406g00236, Peaxi162Scf00408g00841, Peaxi162Scf00411g00055, Peaxi162Scf00417g00411, Peaxi162Scf00418g00095, Peaxi162Scf00420g00248, Peaxi162Scf00420g00514, Peaxi162Scf00420g00545, Peaxi162Scf00420t00011, Peaxi162Scf00424g00043, Peaxi162Scf00427g00512, Peaxi162Scf00431g00710, Peaxi162Scf00434g00020, Peaxi162Scf00438g00626, Peaxi162Scf00444g00008,
Peaxi162Scf00444g00084, Peaxi162Scf00450g00869, Peaxi162Scf00450g10025, Peaxi162Scf00451g00323, Peaxi162Scf00451g00821, Peaxi162Scf00455g00112, Peaxi162Scf00455g00139, Peaxi162Scf00459g00833, Peaxi162Scf00468g00719, Peaxi162Scf00469g00034, Peaxi162Scf00469g00626, Peaxi162Scf00469g00824, Peaxi162Scf00473g00082, Peaxi162Scf00473g00213, Peaxi162Scf00477g00022, Peaxi162Scf00479g00310, Peaxi162Scf00479g00423, Peaxi162Scf00487g00314, Peaxi162Scf00488g00923, Peaxi162Scf00493g00316, Peaxi162Scf00494g00089, Peaxi162Scf00498g00021, Peaxi162Scf00498g00444, Peaxi162Scf00503g00220, Peaxi162Scf00503g00419,
Peaxi162Scf00504g00001, Peaxi162Scf00507g00007, Peaxi162Scf00515g10013, Peaxi162Scf00516g00642, Peaxi162Scf00516g00671, Peaxi162Scf00519g00043, Peaxi162Scf00521g00006, Peaxi162Scf00521g00072, Peaxi162Scf00526g00073, Peaxi162Scf00526g00518, Peaxi162Scf00527g00037, Peaxi162Scf00529g00710, Peaxi162Scf00530g00071, Peaxi162Scf00530g00817, Peaxi162Scf00538g00314, Peaxi162Scf00541g00068, Peaxi162Scf00543g00110, Peaxi162Scf00549g00223, Peaxi162Scf00549g00436, Peaxi162Scf00552g00012, Peaxi162Scf00558g00319, Peaxi162Scf00560g00025, Peaxi162Scf00565g00821, Peaxi162Scf00565g00827, Peaxi162Scf00569g00032,
Peaxi162Scf00569g00315, Peaxi162Scf00580g00110, Peaxi162Scf00585g00044, Peaxi162Scf00585g00513, Peaxi162Scf00589g00222, Peaxi162Scf00596g00105, Peaxi162Scf00603g00110, Peaxi162Scf00604g00003, Peaxi162Scf00618g00530, Peaxi162Scf00618g00626, Peaxi162Scf00624g00046, Peaxi162Scf00626g00415, Peaxi162Scf00629g00316, Peaxi162Scf00634g00516, Peaxi162Scf00637g00111, Peaxi162Scf00640t00031, Peaxi162Scf00647g00010, Peaxi162Scf00655g00023, Peaxi162Scf00655g00328, Peaxi162Scf00658g00085, Peaxi162Scf00658g00425, Peaxi162Scf00660g00046, Peaxi162Scf00660g00120, Peaxi162Scf00664g00015, Peaxi162Scf00665g00013,
Peaxi162Scf00665g00319, Peaxi162Scf00673t00011, Peaxi162Scf00679g00411, Peaxi162Scf00680g00118, Peaxi162Scf00681g00002, Peaxi162Scf00683g00162, Peaxi162Scf00684g00574, Peaxi162Scf00689g00222, Peaxi162Scf00689g00557, Peaxi162Scf00692g00513, Peaxi162Scf00694g00439, Peaxi162Scf00699g00417, Peaxi162Scf00699g00650, Peaxi162Scf00699g10015, Peaxi162Scf00700g00533, Peaxi162Scf00700g00725, Peaxi162Scf00705g00001, Peaxi162Scf00705g00031, Peaxi162Scf00705g00114, Peaxi162Scf00710g00537, Peaxi162Scf00715g00119, Peaxi162Scf00721g00003, Peaxi162Scf00722g00034, Peaxi162Scf00723g00041, Peaxi162Scf00732g00135,
Peaxi162Scf00738g00032, Peaxi162Scf00740g00054, Peaxi162Scf00740g00143, Peaxi162Scf00744g00019, Peaxi162Scf00744g00026, Peaxi162Scf00744g00356, Peaxi162Scf00747g00121, Peaxi162Scf00748g00055, Peaxi162Scf00760g00024, Peaxi162Scf00760g00219, Peaxi162Scf00760t00012, Peaxi162Scf00765g00134, Peaxi162Scf00768g00112, Peaxi162Scf00779g00113, Peaxi162Scf00780g00013, Peaxi162Scf00784g00013, Peaxi162Scf00786g00028, Peaxi162Scf00786g00443, Peaxi162Scf00791g00428, Peaxi162Scf00793g00215, Peaxi162Scf00794g00009, Peaxi162Scf00794g00026, Peaxi162Scf00795g00061, Peaxi162Scf00797g00111, Peaxi162Scf00800g00054,
Peaxi162Scf00801g00310, Peaxi162Scf00811g00440, Peaxi162Scf00815g00314, Peaxi162Scf00815g00358, Peaxi162Scf00816g00006, Peaxi162Scf00824g00019, Peaxi162Scf00830g00048, Peaxi162Scf00830g00067, Peaxi162Scf00834g00044, Peaxi162Scf00836g00322, Peaxi162Scf00840g00114, Peaxi162Scf00853g00214, Peaxi162Scf00854g00031, Peaxi162Scf00858g00311, Peaxi162Scf00877g00137, Peaxi162Scf00878g00016, Peaxi162Scf00879g00018, Peaxi162Scf00886g00018, Peaxi162Scf00897g00016, Peaxi162Scf00908g00110, Peaxi162Scf00909g00026, Peaxi162Scf00915g00123, Peaxi162Scf00918g00017, Peaxi162Scf00925g00327, Peaxi162Scf00935g00018,
Peaxi162Scf00942g00119, Peaxi162Scf00946g00021, Peaxi162Scf00955g00013, Peaxi162Scf00959g00013, Peaxi162Scf00965g00013, Peaxi162Scf00972g00027, Peaxi162Scf00977g00002, Peaxi162Scf00992g00312, Peaxi162Scf00994g00001, Peaxi162Scf01013g00014, Peaxi162Scf01013g00235, Peaxi162Scf01018g00311, Peaxi162Scf01023g00009, Peaxi162Scf01058g00149, Peaxi162Scf01064g00222, Peaxi162Scf01064g00262, Peaxi162Scf01078g00513, Peaxi162Scf01089g00016, Peaxi162Scf01093g00116, Peaxi162Scf01099g00002, Peaxi162Scf01099g00011, Peaxi162Scf01103g00215, Peaxi162Scf01141g00013, Peaxi162Scf01149g00016, Peaxi162Scf01149g00019,
Peaxi162Scf01149g00034, Peaxi162Scf01149g00312, Peaxi162Scf01152g00113, Peaxi162Scf01157g00110, Peaxi162Scf01159g00027, Peaxi162Scf01164g00006, Peaxi162Scf01181g00019, Peaxi162Scf01184g00148, Peaxi162Scf01205g00131, Peaxi162Scf01208g00156, Peaxi162Scf01211g00137, Peaxi162Scf01216g00003, Peaxi162Scf01238g00113, Peaxi162Scf01248g00213, Peaxi162Scf01284g00017, Peaxi162Scf01285g00007, Peaxi162Scf01290g00250, Peaxi162Scf01327g00134, Peaxi162Scf01329g00017, Peaxi162Scf01340g00002, Peaxi162Scf01343g00117, Peaxi162Scf01366g00017, Peaxi162Scf01444g00013, Peaxi162Scf01468g00004, Peaxi162Scf01526g00019,
Peaxi162Scf01533g00023, Peaxi162Scf01574g00026, Peaxi162Scf01633g00011, Peaxi162Scf01650g00043, Peaxi162Scf01853g00014, Peaxi162Scf01955g00005, Peaxi162Scf01967t00001, Peaxi162Scf01972g00025, Peaxi162Scf02118g00003, Peaxi162Scf02148g00023, Peaxi162Scf03028g00023, Peaxi162Scf03271g00013, Peaxi162Scf03693g00003, Peaxi162Scf13660g00002, Peaxi162Scf39498g00005, Peaxi162Scf47975g00001, Peaxi162Scf76455g00005
